Organism: Stutzerimonas zhaodongensis. Proteins placed by automatic annotation (unreviewed entries).

Sub-pathway: N(2)-acetyl-L-ornithine from L-glutamate
Step 1 of 4: amino-acid N-acetyltransferase (EC 2.3.1.1). Genes: argA (EA797_00760, A0A3M2HST7)
  L-glutamate + acetyl-CoA = N-acetyl-L-glutamate + CoA + H(+) [RHEA:24292]
Step 1 of 4: amino-acid N-acetyltransferase (EC 2.3.1.1); glutamate N-acetyltransferase (EC 2.3.1.35). Genes: argJ (EA797_21370, A0A3M2HMM1)
  L-glutamate + acetyl-CoA = N-acetyl-L-glutamate + CoA + H(+) [RHEA:24292]
  N(2)-acetyl-L-ornithine + L-glutamate = N-acetyl-L-glutamate + L-ornithine [RHEA:15349]
Step 2 of 4: acetylglutamate kinase (EC 2.7.2.8). Genes: argB (EA797_16520, A0A3M2HMQ6)
  N-acetyl-L-glutamate + ATP = N-acetyl-L-glutamyl 5-phosphate + ADP [RHEA:14629]
Step 3 of 4: N-acetyl-gamma-glutamyl-phosphate reductase (EC 1.2.1.38). Genes: argC (EA797_15725, A0A3M2HR88)
  N-acetyl-L-glutamate 5-semialdehyde + phosphate + NADP(+) = N-acetyl-L-glutamyl 5-phosphate + NADPH + H(+) [RHEA:21588]
Step 4 of 4: acetylornithine transaminase (EC 2.6.1.11). Genes: argD (EA797_05930, A0A3M2I1D9)
  N(2)-acetyl-L-ornithine + 2-oxoglutarate = N-acetyl-L-glutamate 5-semialdehyde + L-glutamate [RHEA:18049]

Sub-pathway: carbamoyl phosphate from bicarbonate
Step 1 of 1: carbamoyl-phosphate synthase (glutamine-hydrolyzing) (EC 6.3.5.5). Genes: carA (EA797_12905, A0A3M2HW41)
  hydrogencarbonate + L-glutamine + 2 ATP + H2O = carbamoyl phosphate + L-glutamate + 2 ADP + phosphate + 2 H(+) [RHEA:18633]
  L-glutamine + H2O = L-glutamate + NH4(+) [RHEA:15889]
Step 1 of 1: carbamoyl-phosphate synthase (glutamine-hydrolyzing) (EC 6.3.5.5); carbamoyl-phosphate synthase (ammonia) (EC 6.3.4.16). Genes: carB (EA797_12900, A0A3M2HKY4)
  hydrogencarbonate + L-glutamine + 2 ATP + H2O = carbamoyl phosphate + L-glutamate + 2 ADP + phosphate + 2 H(+) [RHEA:18633]
  hydrogencarbonate + NH4(+) + 2 ATP = carbamoyl phosphate + 2 ADP + phosphate + 2 H(+) [RHEA:18029]

Sub-pathway: L-arginine from L-ornithine and carbamoyl phosphate
Step 2 of 3: argininosuccinate synthase (EC 6.3.4.5). Genes: argG (EA797_12115, A0A3M2HWP6)
  L-citrulline + L-aspartate + ATP = 2-(N(omega)-L-arginino)succinate + AMP + diphosphate + H(+) [RHEA:10932]
Step 3 of 3: argininosuccinate lyase (EC 4.3.2.1). Genes: argH (EA797_16250, A0A3M2HLQ6)
  2-(N(omega)-L-arginino)succinate = fumarate + L-arginine [RHEA:24020]

Pathway: L-arginine biosynthesis (amino-acid biosynthesis) in Stutzerimonas zhaodongensis.
